1-deoxy-D-xylulose 5-phosphate biosynthesis in Capnocytophaga felis

Class: Metabolic intermediate biosynthesis. Proteins placed by automatic annotation (unreviewed entries).

Sub-pathway: 1-deoxy-D-xylulose 5-phosphate from D-glyceraldehyde 3-phosphate and pyruvate
Step 1 of 1: 1-deoxy-D-xylulose-5-phosphate synthase (EC 2.2.1.7). Genes: dxs (RCZ01_08200, A0A5M4B7L8)
  D-glyceraldehyde 3-phosphate + pyruvate + H(+) = 1-deoxy-D-xylulose 5-phosphate + CO2 [RHEA:12605]
